MapMan bin: Amino acid metabolism > amino acid degradation
Species: Lotus japonicus
Database: MapMan bin assignment (MapMan store resource 543)
Identifier: 4.6
Parent bin: Amino acid metabolism
Child terms with annotated genes: Amino acid metabolism > amino acid degradation > arginine (10); Amino acid metabolism > amino acid degradation > gamma-aminobutyrate (GABA) (4); Amino acid metabolism > amino acid degradation > proline (3); Amino acid metabolism > amino acid degradation > lysine (4); Amino acid metabolism > amino acid degradation > threonine (5); Amino acid metabolism > amino acid degradation > cysteine (5); Amino acid metabolism > amino acid degradation > branched-chain amino acids (22); Amino acid metabolism > amino acid degradation > aromatic amino acids (9); Amino acid metabolism > amino acid degradation > methionine (1)

Amino acid metabolism > amino acid degradation > arginine (10):
lotjagi4g1v0023100, lotjagi3g1v0436000, lotjagi3g1v0435700, lotjagi6g1v0004000, lotjagi6g1v0086800_lc, lotjagi6g1v0021100, lotjagi3g1v0435800, lotjagi3g1v0435900, lotjagi1g1v0054200, lotjagi6g1v0101300

Amino acid metabolism > amino acid degradation > gamma-aminobutyrate (GABA) (4):
lotjagi3g1v0026900, lotjagi3g1v0132700, lotjagi3g1v0391100, lotjagi3g1v0534100

Amino acid metabolism > amino acid degradation > proline (3):
lotjagi1g1v0523800, lotjagi2g1v0059500, lotjagi4g1v0247100

Amino acid metabolism > amino acid degradation > lysine (4):
- lotjagi2g1v0308500
- lotjagi2g1v0385200
- lotjagi4g1v0318800
- lotjagi6g1v0224000

Amino acid metabolism > amino acid degradation > threonine (5):
lotjagi1g1v0335400_lc lotjagi1g1v0714200 lotjagi1g1v0784900 lotjagi5g1v0089100 lotjagi5g1v0208600

Amino acid metabolism > amino acid degradation > cysteine (5):
lotjagi1g1v0022400, lotjagi1g1v0751300, lotjagi3g1v0135300, lotjagi3g1v0147500, lotjagi5g1v0238100

Amino acid metabolism > amino acid degradation > branched-chain amino acids (22):
lotjagi1g1v0271300, lotjagi1g1v0320700, lotjagi1g1v0364300, lotjagi1g1v0364500, lotjagi1g1v0661300, lotjagi2g1v0362500, lotjagi2g1v0412400, lotjagi3g1v0032400, lotjagi3g1v0148500, lotjagi3g1v0228300, lotjagi3g1v0261000, lotjagi4g1v0040900, lotjagi4g1v0044400, lotjagi4g1v0075200, lotjagi4g1v0198900, lotjagi4g1v0334700, lotjagi4g1v0338800, lotjagi5g1v0170200, lotjagi5g1v0184100, lotjagi6g1v0177500, lotjagi6g1v0270100, lotjagi6g1v0348500

Amino acid metabolism > amino acid degradation > aromatic amino acids (9):
lotjagi3g1v0446400, lotjagi1g1v0703100, lotjagi6g1v0287200, lotjagi6g1v0274400, lotjagi3g1v0044600, lotjagi4g1v0003500, lotjagi3g1v0361400, lotjagi3g1v0391700, lotjagi3g1v0044000

Amino acid metabolism > amino acid degradation > methionine (1):
lotjagi5g1v0200300
